One subsystem of KBase model GCF_000022205.1, a genome-scale metabolic model of Halorubrum lacusprofundi ATCC 49239: 11 reactions and 6 genes.
The model file names no subsystems; reactions are grouped by the subsystem or pathway that their identifiers have in BiGG, VMH, KEGG or MetaCyc, so a group may be only a fragment of its pathway.

1. Nicotinamide ribonucleotide phosphohydrolase, EC 3.1.3.5
   H2O + Nicotinamide ribonucleotide => Phosphate + N-Ribosylnicotinamide  (cytosol)
   Genes: HLAC_RS09150

2. Nicotinamide amidohydrolase, EC 3.5.1.19, 3.5.1.4
   H2O + Nicotinamide => NH3 + Niacin  (cytosol)
   Genes: HLAC_RS12280

3. Nicotinate D-ribonucleotide:diphosphate phosphoribosyltransferase, EC 2.4.2.11
   PPi + Nicotinate ribonucleotide <=> PRPP + Niacin  (cytosol)
   Genes: HLAC_RS12270

4. Nicotinate-nucleotide:pyrophosphate phosphoribosyltransferase (carboxylating), EC 2.4.2.19
   H+ + PRPP + Quinolinate => CO2 + PPi + Nicotinate ribonucleotide  (cytosol)

5. Nicotinate D-ribonucleotide phosphohydrolase, EC 3.1.3.5
   H2O + Nicotinate ribonucleotide => Phosphate + Nicotinate D-ribonucleoside  (cytosol)
   Genes: HLAC_RS09150

6. ATP:nicotinamide-nucleotide adenylyltransferase, EC 2.7.7.1, 2.7.7.18
   ATP + Nicotinate ribonucleotide => PPi + Deamido-NAD  (cytosol)

7. deamido-NAD+:ammonia ligase (AMP-forming), EC 6.3.1.5, 6.3.5.1
   ATP + NH3 + Deamido-NAD => NAD + PPi + AMP + 2 H+  (cytosol)
   Genes: HLAC_RS00450

8. ATP:nicotinamide-nucleotide adenylyltransferase, EC 2.7.7.1, 2.7.7.18
   ATP + Nicotinamide ribonucleotide <=> NAD + PPi  (cytosol)
   Genes: HLAC_RS05125

9. ATP:NAD+ 2'-phosphotransferase, EC 2.7.1.23
   ATP + NAD <=> NADP + ADP + H+  (cytosol)
   Genes: HLAC_RS08255

10. L-aspartate:oxygen oxidoreductase, EC 1.4.3.16
   O2 + L-Aspartate => H2O2 + H+ + Iminoaspartate  (cytosol)

11. glycerone phosphate:iminosuccinate alkyltransferase (cyclizing), EC 2.5.1.72
   Glycerone-phosphate + Iminoaspartate => 2 H2O + Phosphate + Quinolinate  (cytosol)

Genes: HLAC_RS09150, HLAC_RS12280, HLAC_RS05125, HLAC_RS12270, HLAC_RS08255, HLAC_RS00450

Subsystem: Nicotinate and nicotinamide metabolism